GMP biosynthesis in Candidatus Pantoea deserta

Class: Purine metabolism. Proteins placed by automatic annotation (unreviewed entries).

Sub-pathway: GMP from XMP (L-Gln route)
Step 1 of 1: GMP synthase (glutamine-hydrolyzing) (EC 6.3.5.2). Genes: guaA (BBB56_08270, A0A3N4PEV1)
  XMP + L-glutamine + ATP + H2O = GMP + L-glutamate + AMP + diphosphate + 2 H(+) [RHEA:11680]
